Organism: Obesumbacterium proteus DSM 2777, genome GCF_001586165.1 (Gammaproteobacteria); 2 of 2 orthologous groups of one pathway present.

- AdhE, Succinate-semialdehyde dehydrogenase (COG1012; EC 1.2.1.16): DSM2777_RS00145 (WP_061552811.1, 472 aa), DSM2777_RS05770 (WP_061553392.1, 511 aa), DSM2777_RS06140 (WP_061553443.1, 499 aa), DSM2777_RS06340 (WP_046459795.1, 486 aa), DSM2777_RS06850 (WP_061553512.1, 482 aa), DSM2777_RS08290 (WP_061553654.1, 492 aa), DSM2777_RS08305 (WP_061553656.1, 488 aa), DSM2777_RS09455 (WP_061553810.1, 475 aa), DSM2777_RS12820 (WP_061554145.1, 498 aa), DSM2777_RS17350 (WP_061554680.1, 889 aa), DSM2777_RS20300 (WP_061555005.1, 455 aa), DSM2777_RS20430 (WP_061555020.1, 690 aa), DSM2777_RS21165 (WP_061555094.1, 475 aa)
- PutA, Proline dehydrogenase (COG0506; EC 1.5.5.2): DSM2777_RS14600 (WP_061554367.1, 1324 aa)

Pathway or system: Proline degradation.
